Malonyl-CoA biosynthesis in Hujiaoplasma nucleasis

Class: Lipid metabolism. Proteins placed by automatic annotation (unreviewed entries).

Sub-pathway: malonyl-CoA from acetyl-CoA
Step 1 of 1: biotin carboxylase (EC 6.3.4.14). Genes: HF295_07985 (A0A7L6N3E5)
  N(6)-biotinyl-L-lysyl-[protein] + hydrogencarbonate + ATP = N(6)-carboxybiotinyl-L-lysyl-[protein] + ADP + phosphate + H(+) [RHEA:13501]
Step 1 of 1: acetyl-CoA carboxytransferase (EC 2.1.3.15). Genes: accD (HF295_07980, A0A7L6N747), accA (HF295_07975, A0A7L6N8C1)
  N(6)-carboxybiotinyl-L-lysyl-[protein] + acetyl-CoA = N(6)-biotinyl-L-lysyl-[protein] + malonyl-CoA [RHEA:54728]
